DNA replication in Arthrobacter livingstonensis

Class: Genetic information processing. Proteins placed by automatic annotation (unreviewed entries).

Member: ribonucleoside-diphosphate reductase (EC 1.17.4.1). Genes: CVV68_10310 (A0A2V5L9S9), nrdF (CVV68_10305, A0A2V5LYC6)
  a 2'-deoxyribonucleoside 5'-diphosphate + [thioredoxin]-disulfide + H2O = a ribonucleoside 5'-diphosphate + [thioredoxin]-dithiol [RHEA:23252]
